Phosphate and sulfur in Anaeroarcus burkinensis DSM 6283
Subsystem of EMBL GEMs Anaeroarcus burkinensis DSM 6283, a genome-scale metabolic model of Anaeroarcus burkinensis DSM 6283. It holds 3 reactions.
The model file names no subsystems; reactions are grouped by the subsystem or pathway that their identifiers have in BiGG, VMH, KEGG or MetaCyc, so a group may be only a fragment of its pathway.

reaction | equation | compartment | EC | gene rule | PMID
FDMO2_1: FMN dependent monooxygenase  butanesulfonate | O2 + Butanesulfonate + Flavin mononucleotide reduced -> Butanal + FMN + H+ + H2O + Sulfite | cytosol | - | - | -
FDMO3_1: FMN dependent monooxygenase  hexanesulfonate | O2 + Flavin mononucleotide reduced + Hexanesulfonate -> FMN + H+ + H2O + Sulfite + Hexanal | cytosol | - | - | -
FDMO4_1: FMN dependent monooxygenase  taurine | O2 + Taurine + Flavin mononucleotide reduced -> FMN + H+ + H2O + Sulfite + Aminoacetaldehyde | cytosol | - | - | -